CDP-diacylglycerol biosynthesis in Corynebacterium callunae DSM 20147

Class: Phospholipid metabolism. Proteins placed by automatic annotation (unreviewed entries).

Sub-pathway: CDP-diacylglycerol from sn-glycerol 3-phosphate
Step 3 of 3: phosphatidate cytidylyltransferase (EC 2.7.7.41). Genes: H924_08535 (M1UUW2)
  a 1,2-diacyl-sn-glycero-3-phosphate + CTP + H(+) = a CDP-1,2-diacyl-sn-glycerol + diphosphate [RHEA:16229]
